# Efferocytosis - Talaromyces rugulosus
KEGG pathway trg04148
Organism: Talaromyces rugulosus (Eukaryotes > Fungi > Ascomycetes > Eurotiomycetes)
Derived from the reference map by orthology, which does not show that the pathway is active here.
Class: Cellular Processes > Transport and catabolism

Interactions and regulation (reference wiring, genes placed by orthology)
* TRUGW13939_06269 [DRS2] binds TRUGW13939_07904 [TMEM30].
* TRUGW13939_06269 [DRS2] changes state to Phosphatidylserine.
* TRUGW13939_09917 [RAB5C]/TRUGW13939_03825 [RAB5C] binds TRUGW13939_09183 [VPS3] group (TRUGW13939_09183 [VPS3], TRUGW13939_00421 [VPS8], TRUGW13939_05227 [VPS11], TRUGW13939_05474 [VPS16], TRUGW13939_08093 [VPS18], TRUGW13939_02163 [VPS33A]).
* TRUGW13939_08313 [PQLC2]/TRUGW13939_11362 [PQLC2]/TRUGW13939_03330 [PQLC2] changes state to L-Arginine.
* TRUGW13939_05227 [VPS11] group (TRUGW13939_05227 [VPS11], TRUGW13939_05474 [VPS16], TRUGW13939_08093 [VPS18], TRUGW13939_02163 [VPS33A], TRUGW13939_06959 [VPS39], TRUGW13939_03874 [VPS41]) binds TRUGW13939_05694 [RAB7A].

Genes
* TRUGW13939_03072: uncharacterized protein [K04718; EC 2.7.1.91]
* TRUGW13939_09814: uncharacterized protein [K05853; EC 7.2.2.10]
* TRUGW13939_09478: uncharacterized protein [K04441; EC 2.7.11.24]
* TRUGW13939_05652: uncharacterized protein [K04459; EC 3.1.3.16, 3.1.3.48]
* TRUGW13939_06269: uncharacterized protein [K14802; EC 7.6.2.1]
* TRUGW13939_07904: uncharacterized protein [K26935]
* TRUGW13939_01024: uncharacterized protein [K12366]
* TRUGW13939_11182: uncharacterized protein [K04392]
* TRUGW13939_09917: uncharacterized protein [K07889]
* TRUGW13939_03825: uncharacterized protein [K07889]
* TRUGW13939_09183: uncharacterized protein [K20177]
* TRUGW13939_00421: uncharacterized protein [K20178]
* TRUGW13939_05227: uncharacterized protein [K20179]
* TRUGW13939_05474: uncharacterized protein [K20180]
* TRUGW13939_08093: uncharacterized protein [K20181]
* TRUGW13939_02163: uncharacterized protein [K20182]
* TRUGW13939_06959: uncharacterized protein [K20183]
* TRUGW13939_03874: uncharacterized protein [K20184]
* TRUGW13939_05694: uncharacterized protein [K07897; EC 3.6.5.2]
* TRUGW13939_08313: uncharacterized protein [K23678]
* TRUGW13939_11362: uncharacterized protein [K23678]
* TRUGW13939_03330: uncharacterized protein [K23678]
* TRUGW13939_01032: uncharacterized protein [K01476; EC 3.5.3.1]
* TRUGW13939_03903: uncharacterized protein [K01476; EC 3.5.3.1]
* TRUGW13939_09897: uncharacterized protein [K01581; EC 4.1.1.17]
* TRUGW13939_06357: uncharacterized protein [K00411; EC 7.1.1.8]
* TRUGW13939_10656: uncharacterized protein [K01052; EC 3.1.1.13]
